Chromatin organisation > post-translational histone modification > histone deacetylation > HD2 histone deacetylase
Solanum lycopersicum, MapMan bin assignment (PLAZA 5.0)

Identifier: 12.3.2.2
Parent bin: Chromatin organisation > post-translational histone modification > histone deacetylation

Genes assigned to this bin (1):
- LOC101244607 (histone deacetylase HDT1)
